LPS lipid A biosynthesis in Roseovarius halotolerans

Class: Bacterial outer membrane biogenesis. Proteins placed by automatic annotation (unreviewed entries).

Member: glucosamine-1-phosphate N-acetyltransferase (EC 2.3.1.157); UDP-N-acetylglucosamine diphosphorylase (EC 2.7.7.23). Genes: glmU (ROH8110_02323, A0A1X6Z9L4)
  alpha-D-glucosamine 1-phosphate + acetyl-CoA = N-acetyl-alpha-D-glucosamine 1-phosphate + CoA + H(+) [RHEA:13725]
  N-acetyl-alpha-D-glucosamine 1-phosphate + UTP + H(+) = UDP-N-acetyl-alpha-D-glucosamine + diphosphate [RHEA:13509]
Member: UDP-3-O-(3-hydroxymyristoyl)glucosamine N-acyltransferase (EC 2.3.1.191). Genes: lpxD (ROH8110_01162, A0A1X6YMP3)
  a UDP-3-O-[(3R)-3-hydroxyacyl]-alpha-D-glucosamine + a (3R)-hydroxyacyl-[ACP] = a UDP-2-N,3-O-bis[(3R)-3-hydroxyacyl]-alpha-D-glucosamine + holo-[ACP] + H(+) [RHEA:53836]
